Sulfur relay system - Rahnella aquatilis CIP 78.65 = ATCC 33071
KEGG pathway raq04122
Organism: Rahnella aquatilis CIP 78.65 = ATCC 33071 (Prokaryotes > Bacteria > Enterobacteria > Rahnella)
Projected from a reference pathway through KEGG orthologs, so not all of it need apply to this organism.
Class: Genetic Information Processing > Folding, sorting and degradation

[Interactions and regulation (reference wiring, genes placed by orthology)]
  Rahaq2_1105 [iscS]/Rahaq2_5101 [iscS] activates Rahaq2_2424 [TST]/Rahaq2_3495 [TST].
  Rahaq2_1105 [iscS]/Rahaq2_5101 [iscS] activates Rahaq2_4316 [tusA].
  Rahaq2_4316 [tusA] activates Rahaq2_0335 [tusD].
  Rahaq2_0335 [tusD] activates Rahaq2_0336 [tusC] and Rahaq2_1620 [tusE].
  Rahaq2_1620 [tusE] activates Rahaq2_2947 [mnmA] by binding.
  Rahaq2_3110 [moaD] binds Rahaq2_1458 [moeB].
  Rahaq2_3110 [moaD] activates Rahaq2_3109 [MOCS2B].
  Rahaq2_1105 [iscS]/Rahaq2_5101 [iscS] activates Rahaq2_1458 [moeB].
  Rahaq2_0337 [tusB] activates Rahaq2_0336 [tusC].
  Rahaq2_1105 [iscS]/Rahaq2_5101 [iscS] activates Rahaq2_3447 [thiI].
  Rahaq2_3447 [thiI] binds Rahaq2_4237 [thiF].
  Rahaq2_4238 [thiS] activates Rahaq2_4237 [thiF].

[Genes]
  Rahaq2_1105: cysteine desulfurase IscS [K04487; EC 2.8.1.7]
  Rahaq2_5101: cysteine desulfurase NifS [K04487; EC 2.8.1.7]
  Rahaq2_2424: rhodanese-related sulfurtransferase [K01011; EC 2.8.1.1, 2.8.1.2]
  Rahaq2_3495: rhodanese-related sulfurtransferase [K01011; EC 2.8.1.1, 2.8.1.2]
  Rahaq2_4316: putative redox protein, regulator of disulfide bond formation [K04085; EC 2.8.1.-]
  Rahaq2_0337: sulfur relay protein TusB/DsrH [K07237]
  Rahaq2_0336: sulfur relay protein TusC/DsrF [K07236]
  Rahaq2_0335: sulfur relay protein TusD/DsrE [K07235; EC 2.8.1.-]
  Rahaq2_1620: sulfur relay protein, TusE/DsrC/DsvC family [K11179; EC 2.8.1.-]
  Rahaq2_2947: tRNA (5-methylaminomethyl-2-thiouridylate)-methyltransferase [K00566; EC 2.8.1.13]
  Rahaq2_3109: molybdopterin converting factor, large subunit [K03635; EC 2.8.1.12]
  Rahaq2_3113: molybdenum cofactor biosynthesis protein A [K03639; EC 4.1.99.22]
  Rahaq2_3110: molybdopterin converting factor, subunit 1 [K03636]
  Rahaq2_1458: molybdopterin synthase sulfurylase MoeB [K21029; EC 2.7.7.80]
  Rahaq2_3111: molybdenum cofactor biosynthesis protein MoaC [K03637; EC 4.6.1.17]
  Rahaq2_3889: molybdenum cofactor synthesis domain protein [K03831; EC 2.7.7.75]
  Rahaq2_3112: molybdenum cofactor biosynthesis protein B [K03638; EC 2.7.7.75]
  Rahaq2_3447: thiazole biosynthesis/tRNA modification protein ThiI [K03151; EC 2.8.1.4]
  Rahaq2_4238: thiamine biosynthesis protein ThiS [K03154]
  Rahaq2_4237: dinucleotide-utilizing enzyme possibly involved in molybdopterin or thiamin biosynthesis [K03148; EC 2.7.7.73]
